L-lysine fermentation to acetate and butanoate in Saccharina japonica
Subsystem of sjapgem S.japonica carotenoid curated, a genome-scale metabolic model of Saccharina japonica. It holds 3 reactions and 6 genes.

reaction | equation | compartment | EC | gene rule | PMID
ACETYL-COA-ACETYLTRANSFER-RXN: acetyl-CoA acetyltransferase | 2 acetyl-CoA ⇌ acetoacetyl-CoA + CoA | cytosol | - | (SJ14898) or (SJ09371) or (SJ21818) | -
BUTYRYL-COA-DEHYDROGENASE-RXN: butanoyl-CoA dehydrogenase | a reduced electron-transfer flavoprotein + crotonyl-CoA → an oxidized electron-transfer flavoprotein + butanoyl-CoA + H+ | cytosol | - | SJ19669 | -
PHOSACETYLTRANS-RXN: phosphate acetyltransferase | phosphate + acetyl-CoA ⇌ acetyl phosphate + CoA | cytosol | - | (SJ07682) or (SJ04728) | -

Genes: SJ14898, SJ09371, SJ21818, SJ19669, SJ07682, SJ04728